Nutrient uptake > sulfur assimilation > sulfate assimilation > (phospho)adenosine phosphosulfate reductase (APR)
Arabidopsis thaliana, MapMan bin assignment (PLAZA 5.0)

Identifier: 25.2.1.3
Parent bin: Nutrient uptake > sulfur assimilation > sulfate assimilation

Genes assigned to this bin (3):
- APR3 (APS reductase 3)
- APR2 (5'adenylylphosphosulfate reductase 2)
- APR1 (APS reductase 1)
